Organism: Gossypium hirsutum
Source: MapMan bin assignment (PLAZA 5.0)

Genes assigned to this bin (50):
Gohir.A11G287400, Gohir.D12G178700, Gohir.A09G170700, Gohir.A05G190000, Gohir.D12G169700, Gohir.A11G037700, Gohir.A09G234900, Gohir.D11G242000, Gohir.D01G034700, Gohir.A12G062000, Gohir.A08G219544, Gohir.A10G048037, Gohir.D05G193400, Gohir.A01G114000, Gohir.A12G166200, Gohir.A12G192700, Gohir.D12G231700, Gohir.D07G051800, Gohir.D11G022300, Gohir.D12G194800, Gohir.D09G235700, Gohir.A04G041200, Gohir.D10G178500, Gohir.A03G018900, Gohir.D11G305500,
Gohir.D06G148500, Gohir.D12G061900, Gohir.A02G168100, Gohir.D11G320600, Gohir.A13G148800, Gohir.D07G066600, Gohir.A07G061900, Gohir.A12G230600, Gohir.D05G341900, Gohir.D03G011900, Gohir.A11G305200, Gohir.A12G175400, Gohir.D01G102400, Gohir.A10G171400, Gohir.A11G022700, Gohir.A11G230500, Gohir.A01G056100, Gohir.D10G051032, Gohir.D11G040950, Gohir.D03G150000, Gohir.D05G314400, Gohir.D13G153300, Gohir.D09G166400, Gohir.A08G219900, Gohir.A06G142800

MapMan bin: Protein homeostasis > ubiquitin-proteasome system > ubiquitin-fold protein conjugation > ubiquitin conjugation (ubiquitylation) > ubiquitin-conjugating E2 protein (UBC)
Identifier: 19.2.2.1.3
Parent bin: Protein homeostasis > ubiquitin-proteasome system > ubiquitin-fold protein conjugation > ubiquitin conjugation (ubiquitylation)
